A KEGG organism pathway
Organism: Thauera sp. GDN1 (Prokaryotes > Bacteria > Betaproteobacteria > Thauera)
Derived from the reference map by orthology, which does not show that the pathway is active here.
Only part of this genome's gene assignments is listed here.

[Reactions]
* 3-Hydroxy-3-(4-methylpent-3-en-1-yl)glutaryl-CoA => 7-Methyl-3-oxo-6-octenoyl-CoA. 3-Hydroxy-3-(4-methylpent-3-en-1-yl)glutaryl-CoA <=> 7-Methyl-3-oxo-6-octenoyl-CoA + Acetate (R08090, EC 4.1.3.4). Catalysed by hydroxymethylglutaryl-CoA lyase: liuE (CKCBHOJB_03190).
* 7-Methyl-3-oxo-6-octenoyl-CoA => 5-Methylhex-4-enoyl-CoA. 7-Methyl-3-oxo-6-octenoyl-CoA + CoA <=> 5-Methylhex-4-enoyl-CoA + Acetyl-CoA (R08091, EC 2.3.1.16). Catalysed by acetyl-CoA acyltransferase: fadA_2 (CKCBHOJB_02285), fadA5 (CKCBHOJB_02314), fadA_3 (CKCBHOJB_03119).
* (2E)-5-Methylhexa-2,4-dienoyl-CoA => 3-Hydroxy-5-methylhex-4-enoyl-CoA. (2E)-5-Methylhexa-2,4-dienoyl-CoA + H2O <=> 3-Hydroxy-5-methylhex-4-enoyl-CoA (R08093, EC 4.2.1.17). Catalysed by enoyl-CoA hydratase: echA8_1 (CKCBHOJB_00605), paaF_2 (CKCBHOJB_02369); 3-hydroxyacyl-CoA dehydrogenase / enoyl-CoA hydratase / 3-hydroxybutyryl-CoA epimerase: fadJ_1 (CKCBHOJB_02270), fadJ_2 (CKCBHOJB_03122).
* 3-Hydroxy-5-methylhex-4-enoyl-CoA => 5-Methyl-3-oxo-4-hexenoyl-CoA. 3-Hydroxy-5-methylhex-4-enoyl-CoA + NAD+ <=> 5-Methyl-3-oxo-4-hexenoyl-CoA + NADH + H+ (R08094, EC 1.1.1.35). Catalysed by 3-hydroxyacyl-CoA dehydrogenase / enoyl-CoA hydratase / 3-hydroxybutyryl-CoA epimerase: fadJ_1, fadJ_2.
* 5-Methyl-3-oxo-4-hexenoyl-CoA => 3-Methylcrotonyl-CoA. 5-Methyl-3-oxo-4-hexenoyl-CoA + CoA <=> 3-Methylcrotonyl-CoA + Acetyl-CoA (R08095, EC 2.3.1.16). Catalysed by acetyl-CoA acyltransferase: fadA_2, fadA5, fadA_3.
* cis-2-Methyl-5-isopropylhexa-2,5-dienoyl-CoA => 3-Hydroxy-2,6-dimethyl-5-methylene-heptanoyl-CoA. cis-2-Methyl-5-isopropylhexa-2,5-dienoyl-CoA + H2O <=> 3-Hydroxy-2,6-dimethyl-5-methylene-heptanoyl-CoA (R06411, EC 4.2.1.17). Catalysed by enoyl-CoA hydratase: echA8_1, paaF_2; 3-hydroxyacyl-CoA dehydrogenase / enoyl-CoA hydratase / 3-hydroxybutyryl-CoA epimerase: fadJ_1, fadJ_2.
* trans-2-Methyl-5-isopropylhexa-2,5-dienoyl-CoA => 3-Hydroxy-2,6-dimethyl-5-methylene-heptanoyl-CoA. trans-2-Methyl-5-isopropylhexa-2,5-dienoyl-CoA + H2O <=> 3-Hydroxy-2,6-dimethyl-5-methylene-heptanoyl-CoA (R06412, EC 4.2.1.17). Catalysed by enoyl-CoA hydratase: echA8_1, paaF_2; 3-hydroxyacyl-CoA dehydrogenase / enoyl-CoA hydratase / 3-hydroxybutyryl-CoA epimerase: fadJ_1, fadJ_2.

This pathway is Pinene, camphor and geraniol degradation - Thauera sp. GDN1.
KEGG pathway thag00907
Class: Metabolism > Metabolism of terpenoids and polyketides
